L-lysine biosynthesis via DAP pathway in Microbacterium lacticum

Class: Amino-acid biosynthesis. Proteins placed by automatic annotation (unreviewed entries).

Sub-pathway: (S)-tetrahydrodipicolinate from L-aspartate
Step 1 of 4: aspartate kinase (EC 2.7.2.4). Genes: FHX68_1451 (A0A4Y3UKN7)
  L-aspartate + ATP = 4-phospho-L-aspartate + ADP [RHEA:23776]
Step 2 of 4: aspartate-semialdehyde dehydrogenase (EC 1.2.1.11). Genes: asd (FHX68_1450, A0A4Y3UL34)
  L-aspartate 4-semialdehyde + phosphate + NADP(+) = 4-phospho-L-aspartate + NADPH + H(+) [RHEA:24284]
Step 3 of 4: 4-hydroxy-tetrahydrodipicolinate synthase (EC 4.3.3.7). Genes: dapA (FHX68_0019, A0A4Y3ULR1)
  L-aspartate 4-semialdehyde + pyruvate = (2S,4S)-4-hydroxy-2,3,4,5-tetrahydrodipicolinate + H2O + H(+) [RHEA:34171]

Sub-pathway: LL-2,6-diaminopimelate from (S)-tetrahydrodipicolinate (succinylase route)
Step 1 of 3: 2,3,4,5-tetrahydropyridine-2,6-dicarboxylate N-succinyltransferase (EC 2.3.1.117). Genes: dapD (FHX68_0943, A0A4Y3UKU9)
  (S)-2,3,4,5-tetrahydrodipicolinate + succinyl-CoA + H2O = (S)-2-succinylamino-6-oxoheptanedioate + CoA [RHEA:17325]

Sub-pathway: DL-2,6-diaminopimelate from LL-2,6-diaminopimelate
Step 1 of 1: diaminopimelate epimerase (EC 5.1.1.7). Genes: dapF (FHX68_0035, A0A4Y3UK03)
  (2S,6S)-2,6-diaminopimelate = meso-2,6-diaminopimelate [RHEA:15393]

Sub-pathway: L-lysine from DL-2,6-diaminopimelate
Step 1 of 1: diaminopimelate decarboxylase (EC 4.1.1.20). Genes: lysA (FHX68_2419, A0A4Y3UMS1)
  meso-2,6-diaminopimelate + H(+) = L-lysine + CO2 [RHEA:15101]
